# Pyrimidine metabolism - Parasalinivibrio latis
KEGG pathway plas00240
Organism: Parasalinivibrio latis (Prokaryotes > Bacteria > other Gammaproteobacteria > Parasalinivibrio)
The steps and any description are KEGG's general ones. This genome's genes are matched to them by orthology.
Only part of this genome's gene assignments is listed here.
Class: Metabolism > Nucleotide metabolism

[Pyrimidine deoxyribonucleotide biosynthesis, UDP => dTTP (module M00938, complete in this genome)]
(1) UDP => dUDP. dUDP + Thioredoxin disulfide + H2O <=> Thioredoxin + UDP (R02018, EC 1.17.4.1). Catalysed by ribonucleoside-diphosphate reductase beta chain: nrdB (NF212_06100).
(2) dUDP <=> dUTP. ATP + dUDP <=> ADP + dUTP (R02331, EC 2.7.4.6). Catalysed by nucleoside-diphosphate kinase: ndk (NF212_04145).
(3) dUTP => dUMP. dUTP + H2O <=> dUMP + Diphosphate (R02100, EC 3.6.1.23). Catalysed by dUTP diphosphatase: dut (NF212_15925).
(4) dUMP => dTMP. Reaction R02101 or R06613.
(5) dTMP => dTDP. ATP + dTMP <=> ADP + dTDP (R02094, EC 2.7.4.9). Catalysed by dTMP kinase: tmk (NF212_10630).
(6) dTDP <=> dTTP. ATP + dTDP <=> ADP + dTTP (R02093, EC 2.7.4.6). Catalysed by nucleoside-diphosphate kinase: ndk.

[De novo pyrimidine biosynthesis, glutamine (+ PRPP) => UMP (module M00051, partly present)]
(1) L-Glutamine => Carbamoyl phosphate. 2 ATP + L-Glutamine + HCO3- + H2O <=> 2 ADP + Orthophosphate + L-Glutamate + Carbamoyl phosphate (R00575, EC 6.3.5.5). Catalysed by carbamoyl-phosphate synthase large subunit: carB (NF212_14265); carbamoyl-phosphate synthase small subunit: carA (NF212_14270).
(2) Carbamoyl phosphate => N-Carbamoyl-L-aspartate. Carbamoyl phosphate + L-Aspartate <=> Orthophosphate + N-Carbamoyl-L-aspartate (R01397, EC 2.1.3.2). Catalysed by aspartate carbamoyltransferase catalytic subunit: pyrB (NF212_14795); aspartate carbamoyltransferase regulatory subunit: pyrI (NF212_14800).
(3) N-Carbamoyl-L-aspartate <=> (S)-Dihydroorotate. Reaction R01993.
(4) (S)-Dihydroorotate <=> Orotate. (S)-Dihydroorotate + Quinone <=> Orotate + Hydroquinone (R01868, EC 1.3.5.2). Catalysed by dihydroorotate dehydrogenase: pyrD (NF212_08595).
(5) Orotate + 5-Phospho-alpha-D-ribose 1-diphosphate <=> Orotidine 5'-phosphate. Orotidine 5'-phosphate + Diphosphate <=> Orotate + 5-Phospho-alpha-D-ribose 1-diphosphate (R01870, EC 2.4.2.10). Catalysed by orotate phosphoribosyltransferase: pyrE (NF212_00805).
(6) Orotidine 5'-phosphate => UMP. Orotidine 5'-phosphate <=> UMP + CO2 (R00965, EC 4.1.1.23). Catalysed by orotidine-5'-phosphate decarboxylase: pyrF (NF212_06170).

[Deoxyribonucleotide biosynthesis, ADP/GDP/CDP/UDP => dATP/dGTP/dCTP/dUTP (module M00053, partly present)]
(1) ADP => dADP. dADP + Thioredoxin disulfide + H2O <=> Thioredoxin + ADP (R02017, EC 1.17.4.1). Catalysed by ribonucleoside-diphosphate reductase beta chain: nrdB.
(2) dADP => dATP. ATP + dADP <=> ADP + dATP (R01137, EC 2.7.4.6). Catalysed by nucleoside-diphosphate kinase: ndk.
(3) New starting compound: GDP => dGDP. dGDP + Thioredoxin disulfide + H2O <=> GDP + Thioredoxin (R02019, EC 1.17.4.1). Catalysed by ribonucleoside-diphosphate reductase beta chain: nrdB.
(4) dGDP => dGTP. ATP + dGDP <=> ADP + dGTP (R01857, EC 2.7.4.6). Catalysed by nucleoside-diphosphate kinase: ndk.
(5) New starting compound: CDP => dCDP. dCDP + Thioredoxin disulfide + H2O <=> Thioredoxin + CDP (R02024, EC 1.17.4.1). Catalysed by ribonucleoside-diphosphate reductase beta chain: nrdB.
(6) dCDP <=> dCTP. ATP + dCDP <=> ADP + dCTP (R02326, EC 2.7.4.6). Catalysed by nucleoside-diphosphate kinase: ndk.
(7) New starting compound: UDP => dUDP. Reaction R02018 (nrdB), as in step 1 of module M00938.
(8) dUDP <=> dUTP. Reaction R02331 (ndk), as in step 2 of module M00938.

[Pyrimidine ribonucleotide biosynthesis, UMP => UDP/UTP,CDP/CTP (module M00052, partly present)]
(1) UMP <=> UDP. ATP + UMP <=> ADP + UDP (R00158, EC 2.7.4.22). Catalysed by uridylate kinase: pyrH (NF212_13685).
(2) UDP <=> UTP. ATP + UDP <=> ADP + UTP (R00156, EC 2.7.4.6). Catalysed by nucleoside-diphosphate kinase: ndk.
(3) UTP => CTP. Reaction R00571 or R00573.
(4) CTP <=> CDP. ATP + CDP <=> ADP + CTP (R00570, EC 2.7.4.6). Catalysed by nucleoside-diphosphate kinase: ndk.

[Further reactions]
* Uracil => UMP. UMP + Diphosphate <=> Uracil + 5-Phospho-alpha-D-ribose 1-diphosphate (R00966, EC 2.4.2.9). Catalysed by uracil phosphoribosyltransferase: upp (NF212_13470).
* UMP => Uridine. UMP + H2O <=> Uridine + Orthophosphate (R00963, EC 3.1.3.5, 3.1.3.-). Catalysed by 5'/3'-nucleotidase: surE (NF212_02905); pyrimidine 5'-nucleotidase: yjjG (NF212_17555); 5'-nucleotidase / UDP-sugar diphosphatase: ushA (NF212_04860), ushA (NF212_07025), nadN (NF212_20605).
* Uridine => UMP. ATP + Uridine <=> ADP + UMP (R00964, EC 2.7.1.48). Catalysed by uridine kinase: udk (NF212_06025).
* Uracil <=> Pseudouridine 5'-phosphate. Uracil + D-Ribose 5-phosphate <=> Pseudouridine 5'-phosphate + H2O (R01055, EC 4.2.1.70). Catalysed by pseudouridylate synthase: NF212_18495.
* UMP => Uracil. UMP + H2O <=> Uracil + D-Ribose 5-phosphate (R12955, EC 3.2.2.10). Catalysed by pyrimidine/purine-5'-nucleotide nucleosidase: ppnN (NF212_13770).
* Uridine => UMP. UTP + Uridine <=> UDP + UMP (R00967). Catalysed by uridine kinase: udk.
* Uridine => UMP. GTP + Uridine <=> GDP + UMP (R00968, EC 2.7.1.48). Catalysed by uridine kinase: udk.
* Uridine => UMP. ITP + Uridine <=> IDP + UMP (R00970). Catalysed by uridine kinase: udk.
* Uridine <=> Uracil. Uridine + Orthophosphate <=> Uracil + alpha-D-Ribose 1-phosphate (R01876, EC 2.4.2.3). Catalysed by uridine phosphorylase: udp (NF212_10540).
* Uridine => UMP. dGTP + Uridine <=> dGDP + UMP (R01880). Catalysed by uridine kinase: udk.
* Uridine => UMP. dTTP + Uridine <=> dTDP + UMP (R02097). Catalysed by uridine kinase: udk.
* Uridine => UMP. dCTP + Uridine <=> dCDP + UMP (R02327). Catalysed by uridine kinase: udk.
* Uridine => UMP. dUTP + Uridine <=> dUDP + UMP (R02332). Catalysed by uridine kinase: udk.
* dUMP => dUDP. ATP + dUMP <=> ADP + dUDP (R02098, EC 2.7.4.9). Catalysed by dTMP kinase: tmk.
* dUMP => Deoxyuridine. dUMP + H2O <=> Deoxyuridine + Orthophosphate (R02102, EC 3.1.3.5, 3.1.3.89, 3.1.3.-). Catalysed by 5'/3'-nucleotidase: surE; 5'-deoxynucleotidase: yfbR (NF212_05395); pyrimidine 5'-nucleotidase: yjjG; 5'-nucleotidase / UDP-sugar diphosphatase: ushA, nadN.
* Deoxyuridine <=> Uracil. Deoxyuridine + Orthophosphate <=> Uracil + 2-Deoxy-D-ribose 1-phosphate (R02484, EC 2.4.2.3, 2.4.2.4). Catalysed by uridine phosphorylase: udp; thymidine phosphorylase: deoA (NF212_13885).
* dTMP => Thymidine. dTMP + H2O <=> Thymidine + Orthophosphate (R01569, EC 3.1.3.5, 3.1.3.89, 3.1.3.-). Catalysed by 5'/3'-nucleotidase: surE; 5'-deoxynucleotidase: yfbR; pyrimidine 5'-nucleotidase: yjjG; 5'-nucleotidase / UDP-sugar diphosphatase: ushA, nadN.
* dTMP => Thymine. dTMP + H2O <=> Thymine + 2-Deoxy-D-ribose 1-phosphate (R12956, EC 3.2.2.10). Catalysed by pyrimidine/purine-5'-nucleotide nucleosidase: ppnN.
* Thymidine <=> Thymine + 2-Deoxy-D-ribose 1-phosphate. Thymidine + Orthophosphate <=> Thymine + 2-Deoxy-D-ribose 1-phosphate (R01570, EC 2.4.2.4). Catalysed by thymidine phosphorylase: deoA.
* dTTP => dTMP. dTTP + H2O <=> dTMP + Diphosphate (R11323, EC 3.6.1.9). Catalysed by nucleoside triphosphate diphosphatase: mazG (NF212_02870).
* UTP => UMP. UTP + H2O <=> UMP + Diphosphate (R00662, EC 3.6.1.9). Catalysed by nucleoside triphosphate diphosphatase: mazG.
* UTP => dUTP. UTP + Formate <=> dUTP + CO2 + H2O (R11635, EC 1.1.98.6). Catalysed by ribonucleoside-triphosphate reductase (formate): nrdD (NF212_17280).
* CTP => CMP. CTP + H2O <=> CMP + Diphosphate (R00515, EC 3.6.1.9). Catalysed by nucleoside triphosphate diphosphatase: mazG.
* CMP => Cytosine. CMP + H2O <=> Cytosine + D-Ribose 5-phosphate (R00510, EC 3.2.2.10). Catalysed by pyrimidine/purine-5'-nucleotide nucleosidase: ppnN.
* Cytidine => CMP. ATP + Cytidine <=> ADP + CMP (R00513, EC 2.7.1.48). Catalysed by uridine kinase: udk.
* CMP => Cytidine. CMP + H2O <=> Cytidine + Orthophosphate (R00511, EC 3.1.3.5, 3.1.3.-). Catalysed by 5'/3'-nucleotidase: surE; pyrimidine 5'-nucleotidase: yjjG; 5'-nucleotidase / UDP-sugar diphosphatase: ushA, nadN.
* Cytidine => CMP. UTP + Cytidine <=> UDP + CMP (R00516). Catalysed by uridine kinase: udk.
* CMP <=> CDP. ATP + CMP <=> ADP + CDP (R00512, EC 2.7.4.25). Catalysed by CMP/dCMP kinase: cmk (NF212_06145).
* dCMP => Deoxycytidine. dCMP + H2O <=> Deoxycytidine + Orthophosphate (R01664, EC 3.1.3.5, 3.1.3.89, 3.1.3.-). Catalysed by 5'/3'-nucleotidase: surE; 5'-deoxynucleotidase: yfbR; pyrimidine 5'-nucleotidase: yjjG; 5'-nucleotidase / UDP-sugar diphosphatase: ushA, nadN.
* dCMP <=> dCDP. ATP + dCMP <=> ADP + dCDP (R01665, EC 2.7.4.25). Catalysed by CMP/dCMP kinase: cmk.
* 2'-Deoxy-5-hydroxymethylcytidine-5'-diphosphate => 2'-Deoxy-5-hydroxymethylcytidine-5'-triphosphate. 2'-Deoxy-5-hydroxymethylcytidine-5'-diphosphate + ATP <=> 2'-Deoxy-5-hydroxymethylcytidine-5'-triphosphate + ADP (R00139, EC 2.7.4.6). Catalysed by nucleoside-diphosphate kinase: ndk.
* Deoxycytidine => Deoxyuridine. Deoxycytidine + H2O <=> Deoxyuridine + Ammonia (R02485, EC 3.5.4.5). Catalysed by cytidine deaminase: cdd (NF212_08175).
* dCTP => dUTP. dCTP + H2O <=> dUTP + Ammonia (R02325, EC 3.5.4.13). Catalysed by dCTP deaminase: dcd (NF212_06030).
* Cytidine => CMP. GTP + Cytidine <=> GDP + CMP (R00517, EC 2.7.1.48). Catalysed by uridine kinase: udk.
* Cytidine => CMP. dATP + Cytidine <=> dADP + CMP (R01548). Catalysed by uridine kinase: udk.
* Cytidine => Uridine. Cytidine + H2O <=> Uridine + Ammonia (R01878, EC 3.5.4.5). Catalysed by cytidine deaminase: cdd.
* Cytidine => CMP. dGTP + Cytidine <=> dGDP + CMP (R02091). Catalysed by uridine kinase: udk.
* Cytidine => CMP. dCTP + Cytidine <=> dCDP + CMP (R02371). Catalysed by uridine kinase: udk.
* Cytidine => CMP. dUTP + Cytidine <=> dUDP + CMP (R02372). Catalysed by uridine kinase: udk.
* CTP => dCTP. CTP + Formate <=> dCTP + CO2 + H2O (R11636, EC 1.1.98.6). Catalysed by ribonucleoside-triphosphate reductase (formate): nrdD.
* 2',3'-Cyclic UMP => 3'-UMP. 2',3'-Cyclic UMP + H2O <=> 3'-UMP (R03538, EC 3.1.4.16). Catalysed by 2',3'-cyclic-nucleotide 2'-phosphodiesterase / 3'-nucleotidase: NF212_15415.
* 3'-UMP => Uridine. 3'-UMP + H2O <=> Uridine + Orthophosphate (R01877, EC 3.1.3.6). Catalysed by 2',3'-cyclic-nucleotide 2'-phosphodiesterase / 3'-nucleotidase: NF212_15415; 5'/3'-nucleotidase: surE.
* 2',3'-Cyclic CMP => 3'-CMP. 2',3'-Cyclic CMP + H2O <=> 3'-CMP (R03929, EC 3.1.4.16). Catalysed by 2',3'-cyclic-nucleotide 2'-phosphodiesterase / 3'-nucleotidase: NF212_15415.
* 3'-CMP => Cytidine. 3'-CMP + H2O <=> Cytidine + Orthophosphate (R02370, EC 3.1.3.6). Catalysed by 2',3'-cyclic-nucleotide 2'-phosphodiesterase / 3'-nucleotidase: NF212_15415; 5'/3'-nucleotidase: surE.

[Modules complete in this genome]
* Pyrimidine deoxyribonucleotide biosynthesis, UDP => dTTP (M00938)
